One subsystem of AGORA2 Aeromonas hydrophila AH10, a genome-scale metabolic model of Aeromonas hydrophila AH10, version 2.01: 9 reactions and 18 genes.

1. Acetoacetyl Coenzyme A:Acetate Coa-Transferase, EC 6.2.1.16
   Acetoacetate + ATP + CoA → Acetoacetyl-CoA + AMP + Diphosphate  (cytosol)
   Genes: Aeromonas_hydrophila_AH10__.RAST.CDS.4512 or (unknown gene and (Aeromonas_hydrophila_AH10__.RAST.CDS.1105 or Aeromonas_hydrophila_AH10__.RAST.CDS.2625 or Aeromonas_hydrophila_AH10__.RAST.CDS.2120 or Aeromonas_hydrophila_AH10__.RAST.CDS.3920 or Aeromonas_hydrophila_AH10__.RAST.CDS.3701))

2. 2-Oxobutanoate formate lyase, EC 2.3.1.54
   2-Oxobutanoate + CoA → Formate + Propanoyl-CoA  (cytosol)
   Genes: Aeromonas_hydrophila_AH10__.RAST.CDS.3325 or Aeromonas_hydrophila_AH10__.RAST.CDS.1174 or Aeromonas_hydrophila_AH10__.RAST.CDS.1494 or Aeromonas_hydrophila_AH10__.RAST.CDS.2573

3. 2-Methylcitrate Synthase, EC 2.3.3.5
   H2O + Oxaloacetate + Propanoyl-CoA → 2-methylcitrate(3-) + CoA + H+  (cytosol)
   Genes: Aeromonas_hydrophila_AH10__.RAST.CDS.2318

4. 2-methylcitrate dehydratase, EC 4.2.1.79
   2-methylcitrate(3-) → (Z)-but-2-ene-1,2,3-tricarboxylate + H2O  (cytosol)
   Genes: Aeromonas_hydrophila_AH10__.RAST.CDS.2319

5. 2-Methylisocitrate Dehydratase, EC 4.2.1.99
   (Z)-but-2-ene-1,2,3-tricarboxylate + H2O ⇌ (2S,3R)-3-hydroxybutane-1,2,3-tricarboxylate  (cytosol)
   Genes: Aeromonas_hydrophila_AH10__.RAST.CDS.477

6. methylisocitrate lyase, EC 4.1.3.30
   (2S,3R)-3-hydroxybutane-1,2,3-tricarboxylate ⇌ Pyruvate + Succinate  (cytosol)
   Genes: Aeromonas_hydrophila_AH10__.RAST.CDS.2317

7. Phosphate acetyltransferase, EC 2.3.1.8
   phosphate + Propanoyl-CoA → CoA + Propanoyl phosphate  (cytosol)
   Genes: Aeromonas_hydrophila_AH10__.RAST.CDS.3745

8. Propionate kinase, EC 2.7.2.1
   ADP + Propanoyl phosphate ⇌ ATP + Propionate  (cytosol)
   Genes: Aeromonas_hydrophila_AH10__.RAST.CDS.3744 or Aeromonas_hydrophila_AH10__.RAST.CDS.736

9. Acetate Coenzyme A Ligase (ADP-Forming), EC 6.2.1.13
   ATP + CoA + Propionate → ADP + phosphate + Propanoyl-CoA  (cytosol)
   Genes: unknown gene and Aeromonas_hydrophila_AH10__.RAST.CDS.978

Subsystem: Propanoate metabolism